Pathway: Vancomycin resistance - Cellvibrio japonicus
KEGG pathway cja01502
Organism: Cellvibrio japonicus (Prokaryotes > Bacteria > other Gammaproteobacteria > Cellvibrio)
Projected from a reference pathway through KEGG orthologs, so not all of it need apply to this organism.
Class: Human Diseases > Drug resistance: antimicrobial

Genes
  CJA_2927: D-alanine--D-alanine ligase [K01921; EC 6.3.2.4]
  alr (CJA_0676): alanine racemase [K01775; EC 5.1.1.1]
  murF (CJA_2933): UDP-N-acetylmuramoylalanyl-D-glutamyl-2,6-diaminopimelate--D-alanyl-D-alanyl ligase [K01929; EC 6.3.2.10]
  mraY (CJA_2932): phospho-N-acetylmuramoyl-pentapeptide-transferase [K01000; EC 2.7.8.13]
  mur28A (CJA_2929): mur beta-N-acetylglucosaminyltransferase, putative, mur28A [K02563; EC 2.4.1.227]
